Organism: Ostreococcus sp
Source: PlantRegMap
Method: promoter scan with the factor's binding motif, no further support

Genes with the motif in their promoter (129):
e_gw1.6.1430.1, fgenesh1_pm.chr_7_#_303, e_gw1.1.596.1, EuGene.1000010212, EuGene.1400010180, EuGene.1400010073, e_gw1.6.1357.1, gw1.4.1222.1, fgenesh1_pg.chr_12_#_210, EuGene.1900010047, EuGene.0200010360, e_gw1.6.1164.1, gw1.3.468.1, fgenesh1_pg.chr_12_#_109, gw1.5.1155.1, fgenesh1_pm.chr_20_#_201, EuGene.0500010497, gw1.17.324.1, fgenesh1_pm.chr_2_#_172, e_gw1.6.21.1, fgenesh1_pg.chr_17_#_213, e_gw1.5.704.1, e_gw1.17.154.1, gw1.17.119.1, EuGene.1400010098,
e_gw1.1.1091.1, fgenesh1_pg.chr_12_#_151, e_gw1.2.124.1, e_gw1.10.570.1, fgenesh1_kg.chr_10_#_29_#_CBPU_CBPX_CBPY_856_1, EuGene.1700010222, e_gw1.6.1613.1, fgenesh1_pg.chr_4_#_203, fgenesh1_pm.chr_8_#_113, EuGene.0200010144, fgenesh1_pm.chr_14_#_153, fgenesh1_pm.chr_7_#_162, fgenesh1_pg.chr_5_#_301, e_gw1.5.824.1, fgenesh1_pm.chr_2_#_21, fgenesh1_pm.chr_19_#_31, EuGene.0400010509, gw1.11.161.1, fgenesh1_pm.chr_5_#_300, e_gw1.4.704.1, EuGene.1300010199, e_gw1.2.563.1, e_gw1.7.585.1, EuGene.0200010246, e_gw1.9.1003.1,
e_gw1.9.495.1, fgenesh1_pm.chr_2_#_165, e_gw1.18.98.1, e_gw1.1.441.1, fgenesh1_pm.chr_17_#_157, fgenesh1_pg.chr_14_#_98, fgenesh1_kg.chr_5_#_53_#_CBPU_CBPX_CBPY_735_1, EuGene.1700010240, e_gw1.1.181.1, fgenesh1_kg.chr_2_#_72_#_CBPU_CBPX_CBPY_773_1, fgenesh1_pg.chr_4_#_21, gw1.1.425.1, EuGene.0600010569, fgenesh1_kg.chr_3_#_6_#_CBPU_CBPX_CBPY_1017_1, EuGene.0700010238, EuGene.1900010068, fgenesh1_pm.chr_12_#_94, EuGene.0700010368, e_gw1.9.1275.1, e_gw1.9.1316.1, e_gw1.12.234.1, fgenesh1_pm.chr_12_#_128, fgenesh1_kg.chr_9_#_67_#_CBPU_CBPX_CBPY_299_1, EuGene.1900010012, e_gw1.5.720.1,
fgenesh1_pm.chr_2_#_298, EuGene.0900010288, EuGene.1700010265, EuGene.0700010393, e_gw1.16.184.1, EuGene.0700010367, e_gw1.6.1671.1, EuGene.1000010214, gw1.5.209.1, fgenesh1_pg.chr_17_#_180, e_gw1.1.1349.1, e_gw1.10.566.1, e_gw1.1.275.1, EuGene.1200010134, fgenesh1_pm.chr_19_#_69, fgenesh1_kg.chr_2_#_132_#_CBPU_CBPX_CBPY_755_1, fgenesh1_pm.chr_12_#_252, e_gw1.1.490.1, gw1.1.866.1, fgenesh1_pm.chr_3_#_146, EuGene.1400010037, EuGene.0100010395, e_gw1.7.586.1, EuGene.1400010020, fgenesh1_pg.chr_10_#_140,
fgenesh1_pm.chr_6_#_228, e_gw1.2.634.1, fgenesh1_pg.chr_15_#_11, fgenesh1_pm.chr_14_#_11, e_gw1.11.982.1, e_gw1.14.390.1, EuGene.1200010177, fgenesh1_pg.chr_15_#_73, e_gw1.4.685.1, e_gw1.5.961.1, fgenesh1_pm.chr_14_#_10, gw1.9.721.1, e_gw1.5.496.1, EuGene.0600010662, fgenesh1_pm.chr_14_#_148, EuGene.0200010247, EuGene.0200010312, e_gw1.12.411.1, e_gw1.5.751.1, fgenesh1_pg.chr_6_#_321, EuGene.0200010223, e_gw1.13.225.1, fgenesh1_pm.chr_15_#_47, EuGene.0400010346, fgenesh1_pm.chr_3_#_71,
EuGene.1700010217, e_gw1.13.683.1, fgenesh1_pg.chr_17_#_189, gw1.8.314.1

Regulon: e_gw1.9.712.1 targets
